Carnitine metabolism in Acinetobacter ursingii ANC 3649

Class: Amine and polyamine metabolism. Proteins placed by automatic annotation (unreviewed entries).

Member: carnitine monooxygenase (EC 1.14.13.239). Genes: F942_01750 (N9DGS7)
  (R)-carnitine + NADPH + O2 + H(+) = (3R)-3-hydroxy-4-oxobutanoate + trimethylamine + NADP(+) + H2O [RHEA:55368]
  (R)-carnitine + NADH + O2 + H(+) = (3R)-3-hydroxy-4-oxobutanoate + trimethylamine + NAD(+) + H2O [RHEA:55396]
Member: carnitine monooxygenase (EC 1.14.13.239). Genes: F942_01752 (N9DG03)
  (R)-carnitine + NADH + O2 + H(+) = (3R)-3-hydroxy-4-oxobutanoate + trimethylamine + NAD(+) + H2O [RHEA:55396]
  (R)-carnitine + NADPH + O2 + H(+) = (3R)-3-hydroxy-4-oxobutanoate + trimethylamine + NADP(+) + H2O [RHEA:55368]
